Organism: Mionectes macconnelli. Proteins placed by automatic annotation (unreviewed entries).

Sub-pathway: selenocysteinyl-tRNA(Sec) from L-seryl-tRNA(Sec) (archaeal/eukaryal route)
Step 2 of 2: O-phospho-L-seryl-tRNA(Sec):L-selenocysteinyl-tRNA synthase (EC 2.9.1.2). Genes: Sepsecs (MIOMAC_R12202, A0A7K5JJA6)
  O-phospho-L-seryl-tRNA(Sec) + selenophosphate + H2O = L-selenocysteinyl-tRNA(Sec) + 2 phosphate [RHEA:25041]

Pathway: selenocysteinyl-tRNA(Sec) biosynthesis (aminoacyl-trna biosynthesis) in Mionectes macconnelli.
